Organism: Calamus simplicifolius
Source: MapMan bin assignment (PLAZA 5.0)

Genes assigned to this bin (3):
- CALSI_Maker00022705
- CALSI_Maker00033009
- CALSI_Maker00051186

MapMan bin: Protein modification > phosphorylation > CMGC protein kinase superfamily > protein kinase (RCK)
Identifier: 18.4.3.7
Parent bin: Protein modification > phosphorylation > CMGC protein kinase superfamily
